Wybutosine-tRNA(Phe) biosynthesis in Trichophyton interdigitale MR816

Class: tRNA modification. Proteins placed by automatic annotation (unreviewed entries).

Member: tRNA 4-demethylwyosine synthase (AdoMet-dependent) (EC 4.1.3.44). Genes: H109_00230 (A0A059JJB9)
  N(1)-methylguanosine(37) in tRNA(Phe) + pyruvate + S-adenosyl-L-methionine = 4-demethylwyosine(37) in tRNA(Phe) + 5'-deoxyadenosine + L-methionine + CO2 + H2O [RHEA:36347]
Member: tRNA(Phe) (4-demethylwyosine(37)-C(7)) aminocarboxypropyltransferase (EC 2.5.1.114). Genes: H109_02744 (A0A059JC33)
  4-demethylwyosine(37) in tRNA(Phe) + S-adenosyl-L-methionine = 4-demethyl-7-[(3S)-3-amino-3-carboxypropyl]wyosine(37) in tRNA(Phe) + S-methyl-5'-thioadenosine + H(+) [RHEA:36355]
Member: tRNA(Phe) [7-(3-amino-3-carboxypropyl)wyosine(37)-O]-methyltransferase (EC 2.1.1.290); tRNA(Phe) {7-[3-amino-3-(methoxycarbonyl)propyl]wyosine(37)-N}-methoxycarbonyltransferase (EC 2.3.1.231). Genes: H109_02748 (A0A059JC65)
  7-[(3S)-3-amino-3-carboxypropyl]wyosine(37) in tRNA(Phe) + S-adenosyl-L-methionine = 7-[(3S)-(3-amino-3-methoxycarbonyl)propyl]wyosine(37) in tRNA(Phe) + S-adenosyl-L-homocysteine [RHEA:36903]
  7-[(3S)-(3-amino-3-methoxycarbonyl)propyl]wyosine(37) in tRNA(Phe) + S-adenosyl-L-methionine + CO2 = wybutosine(37) in tRNA(Phe) + S-adenosyl-L-homocysteine + 2 H(+) [RHEA:37119]
